# Lipoic acid metabolism - Candidatus Planktophila dulcis
KEGG pathway plak00785
Organism: Candidatus Planktophila dulcis (Prokaryotes > Bacteria > Actinomycetota > Planktophila)
Genes are placed on KEGG's reference pathway by orthology. The organism may not use every step.
Class: Metabolism > Metabolism of cofactors and vitamins

## Pyruvate oxidation, pyruvate => acetyl-CoA (module M00307, complete in this genome)
1. Pyruvate + Thiamin diphosphate => 2-(alpha-Hydroxyethyl)thiamine diphosphate. Pyruvate + Thiamin diphosphate <=> 2-(alpha-Hydroxyethyl)thiamine diphosphate + CO2 (R00014, EC 1.2.4.1). Catalysed by pyruvate dehydrogenase E1 component: A1s21155_01440.
2. 2-(alpha-Hydroxyethyl)thiamine diphosphate + Enzyme N6-(lipoyl)lysine <=> [Dihydrolipoyllysine-residue acetyltransferase] S-acetyldihydrolipoyllysine + Thiamin diphosphate (R03270, EC 1.2.4.1). Catalysed by pyruvate dehydrogenase E1 component: A1s21155_01440.
3. [Dihydrolipoyllysine-residue acetyltransferase] S-acetyldihydrolipoyllysine => Acetyl-CoA + Enzyme N6-(dihydrolipoyl)lysine. Acetyl-CoA + Enzyme N6-(dihydrolipoyl)lysine <=> CoA + [Dihydrolipoyllysine-residue acetyltransferase] S-acetyldihydrolipoyllysine (R02569, EC 2.3.1.12). Catalysed by pyruvate dehydrogenase E2 component (dihydrolipoyllysine-residue acetyltransferase): A1s21155_03995.
  Alternative to steps 1-3: Pyruvate => Acetyl-CoA. Pyruvate + CoA + NAD+ <=> Acetyl-CoA + CO2 + NADH + H+ (R00209, EC 1.2.1.104). Catalysed by pyruvate dehydrogenase E1 component: A1s21155_01440; dihydrolipoyl dehydrogenase: A1s21155_03990; pyruvate dehydrogenase E2 component (dihydrolipoyllysine-residue acetyltransferase): A1s21155_03995.
4. Enzyme N6-(dihydrolipoyl)lysine <=> Enzyme N6-(lipoyl)lysine. Enzyme N6-(dihydrolipoyl)lysine + NAD+ <=> Enzyme N6-(lipoyl)lysine + NADH + H+ (R07618, EC 1.8.1.4). Catalysed by dihydrolipoyl dehydrogenase: A1s21155_03990.

## Lipoic acid biosynthesis, plants and bacteria, octanoyl-ACP => dihydrolipoyl-E2/H (module M00881, complete in this genome)
1. Octanoyl-[acp] => [Lipoyl-carrier protein E2]-N6-octanoyl-L-lysine. Octanoyl-[acp] + Lipoyl-carrier protein E2 <=> [Lipoyl-carrier protein E2]-N6-octanoyl-L-lysine + Acyl-carrier protein (R12427, EC 2.3.1.181). Catalysed by lipoyl(octanoyl) transferase: A1s21155_04020.
2. [Lipoyl-carrier protein E2]-N6-octanoyl-L-lysine => Enzyme N6-(dihydrolipoyl)lysine. [Lipoyl-carrier protein E2]-N6-octanoyl-L-lysine + [Fe-S] cluster scaffold protein carrying a [4Fe-4S]2+ cluster + 2 S-Adenosyl-L-methionine + 2 Reduced [2Fe-2S] ferredoxin + 8 H+ <=> Enzyme N6-(dihydrolipoyl)lysine + [Fe-S] cluster scaffold protein + 2 Hydrogen sulfide + 4 Fe2+ + 2 L-Methionine + 2 5'-Deoxyadenosine + 2 Oxidized [2Fe-2S] ferredoxin (R12423, EC 2.8.1.8). Catalysed by lipoyl synthase: A1s21155_04025.
3. From the substrate of step 1: Octanoyl-[acp] => [Glycine cleavage system H]-N6-octanoyl-L-lysine. Octanoyl-[acp] + Glycine cleavage system H <=> [Glycine cleavage system H]-N6-octanoyl-L-lysine + Acyl-carrier protein (R12428, EC 2.3.1.181). Catalysed by lipoyl(octanoyl) transferase: A1s21155_04020.
4. [Glycine cleavage system H]-N6-octanoyl-L-lysine => Dihydrolipoylprotein. [Glycine cleavage system H]-N6-octanoyl-L-lysine + [Fe-S] cluster scaffold protein carrying a [4Fe-4S]2+ cluster + 2 S-Adenosyl-L-methionine + 2 Reduced [2Fe-2S] ferredoxin + 8 H+ <=> Dihydrolipoylprotein + [Fe-S] cluster scaffold protein + 2 Hydrogen sulfide + 4 Fe2+ + 2 L-Methionine + 2 5'-Deoxyadenosine + 2 Oxidized [2Fe-2S] ferredoxin (R12424, EC 2.8.1.8). Catalysed by lipoyl synthase: A1s21155_04025.

## Glycine cleavage system (module M00621, complete in this genome)
1. Glycine + Lipoylprotein <=> [Protein]-S8-aminomethyldihydrolipoyllysine + CO2 (R03425, EC 1.4.4.2). Catalysed by glycine cleavage system P protein (glycine dehydrogenase): A1s21155_03350.
2. [Protein]-S8-aminomethyldihydrolipoyllysine + Tetrahydrofolate <=> Dihydrolipoylprotein + 5,10-Methylenetetrahydrofolate + Ammonia (R04125, EC 2.1.2.10). Catalysed by glycine cleavage system T protein (aminomethyltransferase): A1s21155_03980.
3. Dihydrolipoylprotein <=> Lipoylprotein. Dihydrolipoylprotein + NAD+ <=> Lipoylprotein + NADH + H+ (R03815, EC 1.8.1.4). Catalysed by dihydrolipoyl dehydrogenase: A1s21155_03990.
4. From the substrate of step 2: Glycine + Tetrahydrofolate => Ammonia + 5,10-Methylenetetrahydrofolate. Glycine + Tetrahydrofolate + NAD+ <=> 5,10-Methylenetetrahydrofolate + Ammonia + CO2 + NADH + H+ (R01221, EC 1.4.1.27). Catalysed by glycine cleavage system P protein (glycine dehydrogenase): A1s21155_03350; dihydrolipoyl dehydrogenase: A1s21155_03990; glycine cleavage system T protein (aminomethyltransferase): A1s21155_03980; glycine cleavage system H protein: A1s21155_03325.

## Further reactions
  2-Oxoglutarate + Thiamin diphosphate => 3-Carboxy-1-hydroxypropyl-ThPP. 2-Oxoglutarate + Thiamin diphosphate <=> 3-Carboxy-1-hydroxypropyl-ThPP + CO2 (R00621, EC 1.2.4.2). Catalysed by multifunctional 2-oxoglutarate metabolism enzyme: kgd (A1s21155_00950).
  3-Carboxy-1-hydroxypropyl-ThPP + Enzyme N6-(lipoyl)lysine <=> [Dihydrolipoyllysine-residue succinyltransferase] S-succinyldihydrolipoyllysine + Thiamin diphosphate (R03316, EC 1.2.4.2). Catalysed by multifunctional 2-oxoglutarate metabolism enzyme: kgd.
  [Dihydrolipoyllysine-residue succinyltransferase] S-succinyldihydrolipoyllysine => Succinyl-CoA + Enzyme N6-(dihydrolipoyl)lysine. Succinyl-CoA + Enzyme N6-(dihydrolipoyl)lysine <=> CoA + [Dihydrolipoyllysine-residue succinyltransferase] S-succinyldihydrolipoyllysine (R02570, EC 2.3.1.61). Catalysed by multifunctional 2-oxoglutarate metabolism enzyme: kgd.

## Modules complete in this genome
  Glycine cleavage system (M00621)
  Pyruvate oxidation, pyruvate => acetyl-CoA (M00307)
  Lipoic acid biosynthesis, plants and bacteria, octanoyl-ACP => dihydrolipoyl-E2/H (M00881)
